Phospholipid metabolism in Streptomyces diacarni

Class: Lipid metabolism. Proteins placed by automatic annotation (unreviewed entries).

Member: CDP-diacylglycerol--glycerol-3-phosphate 1-phosphatidyltransferase (EC 2.7.8.5). Genes: pgsA (DTL70_05745, A0A367FBI6)
  a CDP-1,2-diacyl-sn-glycerol + sn-glycerol 3-phosphate = a 1,2-diacyl-sn-glycero-3-phospho-(1'-sn-glycero-3'-phosphate) + CMP + H(+) [RHEA:12593]
Other members. Genes: DTL70_02465 (A0A367FDR8)
